L-kynurenine degradation in Cupriavidus necator H16

Class: Amino-acid degradation. Proteins placed by automatic annotation (unreviewed entries).

Sub-pathway: L-alanine and anthranilate from L-kynurenine
Step 1 of 1: kynureninase (EC 3.7.1.3). Genes: kynU (H16_A2815, Q0K7X8)
  L-kynurenine + H2O = anthranilate + L-alanine + H(+) [RHEA:16813]
  3-hydroxy-L-kynurenine + H2O = 3-hydroxyanthranilate + L-alanine + H(+) [RHEA:25143]
